Tetrahydrofolate interconversion in Trichlorobacter thiogenes

Class: One-carbon metabolism. Proteins placed by automatic annotation (unreviewed entries).

Member: glycine hydroxymethyltransferase (EC 2.1.2.1). Genes: glyA (SAMN02745119_02432, A0A1T4QKT5)
  (6R)-5,10-methylene-5,6,7,8-tetrahydrofolate + glycine + H2O = (6S)-5,6,7,8-tetrahydrofolate + L-serine [RHEA:15481]
Member: methylenetetrahydrofolate reductase (NADH) (EC 1.5.1.54); methylenetetrahydrofolate reductase [NAD(P)H] (EC 1.5.1.20). Genes: SAMN02745119_02165 (A0A1T4PYP7)
  (6S)-5-methyl-5,6,7,8-tetrahydrofolate + NAD(+) = (6R)-5,10-methylene-5,6,7,8-tetrahydrofolate + NADH + H(+) [RHEA:19821]
Member: methylenetetrahydrofolate dehydrogenase (NADP(+)) (EC 1.5.1.5); methenyltetrahydrofolate cyclohydrolase (EC 3.5.4.9). Genes: folD (SAMN02745119_01333, A0A1T4MJK1)
  (6R)-5,10-methylene-5,6,7,8-tetrahydrofolate + NADP(+) = (6R)-5,10-methenyltetrahydrofolate + NADPH [RHEA:22812]
  (6R)-5,10-methenyltetrahydrofolate + H2O = (6R)-10-formyltetrahydrofolate + H(+) [RHEA:23700]
